Glycolysis in Lupinus albus

Class: Carbohydrate degradation. Proteins placed by automatic annotation (unreviewed entries).

Sub-pathway: D-glyceraldehyde 3-phosphate and glycerone phosphate from D-glucose
Step 1 of 4: hexokinase (EC 2.7.1.1). Genes: Lalb_Chr16g0388191 (A0A6A4NVD6), Lalb_Chr09g0331571 (A0A6A4Q1K2), Lalb_Chr05g0223251 (A0A6A5MJR4)
  a D-hexose + ATP = a D-hexose 6-phosphate + ADP + H(+) [RHEA:22740]
  D-fructose + ATP = D-fructose 6-phosphate + ADP + H(+) [RHEA:16125]
Step 2 of 4: glucose-6-phosphate isomerase (EC 5.3.1.9). Genes: pgi (Lalb_Chr23g0266621, A0A6A4NB43), pgi (Lalb_Chr11g0065091, A0A6A4PR26), pgi (Lalb_Chr08g0242431, A0A6A4Q5E8)
  alpha-D-glucose 6-phosphate = beta-D-fructose 6-phosphate [RHEA:11816]
Step 3 of 4: diphosphate--fructose-6-phosphate 1-phosphotransferase (EC 2.7.1.90). Genes: PFP-ALPHA (Lalb_Chr17g0338171, A0A6A4P7T3), PFP-BETA (Lalb_Chr15g0087821, A0A6A4PEV1), PFP-BETA (Lalb_Chr12g0196021, A0A6A4PKU8), PFP-ALPHA (Lalb_Chr10g0095321, A0A6A5NWL5), PFP-BETA (Lalb_Chr18g0056801, A0A6A5P0P6)
  beta-D-fructose 6-phosphate + diphosphate = beta-D-fructose 1,6-bisphosphate + phosphate + H(+) [RHEA:13613]
Step 3 of 4: 6-phosphofructokinase (EC 2.7.1.11). Genes: PFK (Lalb_Chr23g0269751, A0A6A4NK68), PFK (Lalb_Chr16g0392161, A0A6A4NWH8), PFK (Lalb_Chr16g0390971, A0A6A4P872), PFK (Lalb_Chr14g0375211, A0A6A4PGQ7), PFK (Lalb_Chr11g0064581, A0A6A4PQ92), PFK (Lalb_Chr02g0150821, A0A6A4QZY7), PFK (Lalb_Chr05g0216491, A0A6A5MFX6), PFK (Lalb_Chr22g0349871, A0A6A5NI10)
  beta-D-fructose 6-phosphate + ATP = beta-D-fructose 1,6-bisphosphate + ADP + H(+) [RHEA:16109]
Step 4 of 4: fructose-bisphosphate aldolase (EC 4.1.2.13). Genes: Lalb_Chr25g0288631 (A0A6A4NFF1), Lalb_Chr21g0315641 (A0A6A4NRR3), Lalb_Chr19g0138941 (A0A6A4NW18), Lalb_Chr19g0138951 (A0A6A4NW97), Lalb_Chr17g0344841 (A0A6A4PAK5), Lalb_Chr10g0107531 (A0A6A4PXZ2), Lalb_Chr03g0025361 (A0A6A4QUC1), Lalb_Chr01g0002151 (A0A6A4R2U1), Lalb_Chr04g0252501 (A0A6A5M796), Lalb_Chr02g0145671 (A0A6A5MXS3), Lalb_Chr06g0165771 (A0A6A5N0C5), Lalb_Chr06g0173341 (A0A6A5N8V2), Lalb_Chr20g0112181 (A0A6A5NDE1)
  beta-D-fructose 1,6-bisphosphate = D-glyceraldehyde 3-phosphate + dihydroxyacetone phosphate [RHEA:14729]

Sub-pathway: pyruvate from D-glyceraldehyde 3-phosphate
Step 3 of 5: phosphoglycerate mutase (2,3-diphosphoglycerate-dependent) (EC 5.4.2.11); phosphoglycerate mutase (2,3-diphosphoglycerate-independent) (EC 5.4.2.12). Genes: Lalb_Chr13g0290291 (A0A6A5NX11)
  (2R)-2-phosphoglycerate = (2R)-3-phosphoglycerate [RHEA:15901]
Step 5 of 5: pyruvate kinase (EC 2.7.1.40). Genes: Lalb_Chr21g0315371 (A0A6A4NDI4), Lalb_Chr21g0305341 (A0A6A4NR68), Lalb_Chr21g0307971 (A0A6A4NS00), Lalb_Chr19g0130391 (A0A6A4NSZ5), Lalb_Chr16g0385431 (A0A6A4NXZ6), Lalb_Chr08g0240381 (A0A6A4Q553), Lalb_Chr06g0170101 (A0A6A4QF64), Lalb_Chr05g0214031 (A0A6A4QI15), Lalb_Chr03g0035151 (A0A6A4QW03), Lalb_Chr02g0155241 (A0A6A4R2M2), Lalb_Chr02g0157051 (A0A6A4R331), Lalb_Chr01g0009691 (A0A6A4R6U8), Lalb_Chr01g0018411 (A0A6A4R793), Lalb_Chr09g0328941 (A0A6A5LJX0), Lalb_Chr05g0219861 (A0A6A5MG52), Lalb_Chr06g0168931 (A0A6A5N745), Lalb_Chr06g0172131 (A0A6A5N9L0), Lalb_Chr01g0020861 (A0A6A5PJ94)
  pyruvate + ATP = phosphoenolpyruvate + ADP + H(+) [RHEA:18157]

Not placed at a step:
Other members. Genes: Lalb_Chr25g0288721 (A0A6A4MN90), Lalb_Chr24g0397241 (A0A6A4MQI9), Lalb_Chr20g0112241 (A0A6A4NAR1), Lalb_Chr23g0274081 (A0A6A4NFD7), Lalb_Chr20g0119931 (A0A6A4NLA5), Lalb_Chr19g0131331 (A0A6A4NXP5), Lalb_Chr14g0369861 (A0A6A4PF85), Lalb_Chr14g0371901 (A0A6A4PFV6), Lalb_Chr08g0235231 (A0A6A4Q4P5), Lalb_Chr05g0211461 (A0A6A4QG44), Lalb_Chr04g0247371 (A0A6A4QKJ2), Lalb_Chr04g0247601 (A0A6A4QL62), Lalb_Chr04g0247591 (A0A6A4QL67), PFP-ALPHA (Lalb_Chr04g0258861, A0A6A4QMG1), Lalb_Chr04g0247611 (A0A6A4QMJ1), Lalb_Chr03g0039471 (A0A6A4QWL0), Lalb_Chr01g0018351 (A0A6A4R4F9), Lalb_Chr09g0320551 (A0A6A5LP30), Lalb_Chr25g0280181 (A0A6A5LTM6), Lalb_Chr03g0033121 (A0A6A5PH90)
